Fe-Mo cofactor biosynthesis in Methanosarcina flavescens

Class: Cofactor biosynthesis. Proteins placed by automatic annotation (unreviewed entries).

Other members. Genes: nifB (AOB57_004120, A0A660HQI2)
